One subsystem of AGORA2 Mitsuokella jalaludinii ERR1022286, a genome-scale metabolic model of Mitsuokella jalaludinii ERR1022286, version 2.01: 29 reactions and 24 genes.
Reactions are grouped by the subsystem they have in other AGORA2 strains.

1. 6-phospho-beta-glucosidase, EC 3.2.1.86
   H2O + Salicin 6-phosphate -> 2-(Hydroxymethyl)phenol + D-Glucose 6-phosphate  (cytoplasm)
   Genes: ERR1022286.contigs.RAST.CDS.209 or ERR1022286.contigs.RAST.CDS.672

2. alpha-D-Glucose 6-phosphate ketol-isomerase, EC 5.3.1.9
   D-Glucose 6-phosphate <-> beta-D-glucose 6-phosphate  (cytoplasm)
   Genes: ERR1022286.contigs.RAST.CDS.709

3. beta-D-Glucose 6-phosphate ketol-isomerase, EC 5.3.1.9
   beta-D-glucose 6-phosphate <-> D-Fructose 6-phosphate  (cytoplasm)
   Genes: ERR1022286.contigs.RAST.CDS.709

4. Phosphofructokinase, EC 2.7.1.11
   ATP + D-Fructose 6-phosphate -> ADP + D-Fructose 1,6-bisphosphate + H+  (cytoplasm)
   Genes: ERR1022286.contigs.RAST.CDS.1065 or ERR1022286.contigs.RAST.CDS.583

5. Fructose-Bisphosphate Aldolase, EC 4.1.2.13
   D-Fructose 1,6-bisphosphate <-> Dihydroxyacetone phosphate + Glyceraldehyde 3-phosphate  (cytoplasm)
   Genes: ERR1022286.contigs.RAST.CDS.1623 or ERR1022286.contigs.RAST.CDS.1651

6. Triose-Phosphate Isomerase, EC 5.3.1.1
   Dihydroxyacetone phosphate <-> Glyceraldehyde 3-phosphate  (cytoplasm)
   Genes: ERR1022286.contigs.RAST.CDS.752 or ERR1022286.contigs.RAST.CDS.1673

7. Glyceraldehyde-3-Phosphate Dehydrogenase, EC 1.2.1.12, 1.2.1.59
   Glyceraldehyde 3-phosphate + NAD+ + phosphate <-> 3-Phospho-D-glyceroyl phosphate + H+ + NADH  (cytoplasm)
   Genes: ERR1022286.contigs.RAST.CDS.1675

8. Acylphosphatase, EC 3.6.1.7
   3-Phospho-D-glyceroyl phosphate + H2O -> 3-Phospho-D-glycerate + H+ + phosphate  (cytoplasm)
   Genes: ERR1022286.contigs.RAST.CDS.1335

9. Phosphoglycerate Kinase, EC 2.7.2.3
   3-Phospho-D-glycerate + ATP <-> 3-Phospho-D-glyceroyl phosphate + ADP  (cytoplasm)
   Genes: ERR1022286.contigs.RAST.CDS.1674

10. Phosphoglycerate Mutase, EC 5.4.2.1, 5.4.2.11, 5.4.2.12
   D-Glycerate 2-phosphate <-> 3-Phospho-D-glycerate  (cytoplasm)
   Genes: ERR1022286.contigs.RAST.CDS.1522 or ERR1022286.contigs.RAST.CDS.1672

11. Fructose-Bisphosphatase, EC 3.1.3.11
   D-Fructose 1,6-bisphosphate + H2O -> D-Fructose 6-phosphate + phosphate  (cytoplasm)
   Genes: ERR1022286.contigs.RAST.CDS.400

12. Glucose-6-Phosphate Isomerase, EC 5.3.1.9
   D-Glucose 6-phosphate <-> D-Fructose 6-phosphate  (cytoplasm)
   Genes: ERR1022286.contigs.RAST.CDS.709

13. Phosphoglucomutase, EC 5.4.2.2, 5.4.2.5, 5.4.2.8
   D-Glucose 1-phosphate <-> D-Glucose 6-phosphate  (cytoplasm)

14. Salicin 6 phosphate glucohydrolase, EC 3.2.1.86
   H2O + Salicin 6-phosphate -> 2-(Hydroxymethyl)phenol + beta-D-glucose 6-phosphate  (cytoplasm)
   Genes: ERR1022286.contigs.RAST.CDS.209 or ERR1022286.contigs.RAST.CDS.672

15. Arbutin 6-phosphate glucohydrolase, EC 3.2.1.86
   Arbutin 6-phosphate + H2O -> D-Glucose 6-phosphate + Hydroquinone  (cytoplasm)
   Genes: ERR1022286.contigs.RAST.CDS.209 or ERR1022286.contigs.RAST.CDS.672

16. Arbutin 6-phosphate glucohydrolase, EC 3.2.1.86
   Arbutin 6-phosphate + H2O -> beta-D-glucose 6-phosphate + Hydroquinone  (cytoplasm)
   Genes: ERR1022286.contigs.RAST.CDS.672 or ERR1022286.contigs.RAST.CDS.209

17. alcohol dehydrogenase (ethanol), EC 1.1.1.1, 1.1.1.71
   Ethanol + NAD+ <-> Acetaldehyde + H+ + NADH  (cytoplasm)
   Genes: ERR1022286.contigs.RAST.CDS.573 or ERR1022286.contigs.RAST.CDS.1652

18. Aldehyde Dehydrogenase (Acetaldehyde, NAD), EC 1.2.1.3, 1.2.1.5
   Acetaldehyde + H2O + NAD+ -> Acetate + 2 H+ + NADH  (cytoplasm)
   Genes: ERR1022286.contigs.RAST.CDS.1655

19. Acetyl Coenzyme A Synthetase, EC 6.2.1.1
   Acetate + ATP + CoA -> Acetyl-CoA + AMP + Diphosphate  (cytoplasm)

20. 6-phospho-beta-glucosidase, EC 3.2.1.86
   6-Phospho-beta-D-glucosyl-(1,4)-D-glucose + H2O -> D-Glucose 6-phosphate + D-glucose  (cytoplasm)
   Genes: ERR1022286.contigs.RAST.CDS.209 or ERR1022286.contigs.RAST.CDS.672

21. aldose 1-epimerase (glucose), reversible, EC 5.1.3.3
   beta D-glucose <-> D-glucose  (cytoplasm)
   Genes: ERR1022286.contigs.RAST.CDS.306

22. Hexokinase (D-Glucose:ATP), EC 2.7.1.1, 2.7.1.2
   ATP + D-glucose -> ADP + D-Glucose 6-phosphate + H+  (cytoplasm)

23. Enolase, EC 4.2.1.11
   D-Glycerate 2-phosphate <-> H2O + Phosphoenolpyruvate  (cytoplasm)
   Genes: ERR1022286.contigs.RAST.CDS.300

24. Pyruvate Kinase, EC 2.7.1.40
   ADP + H+ + Phosphoenolpyruvate -> ATP + Pyruvate  (cytoplasm)
   Genes: ERR1022286.contigs.RAST.CDS.739

25. L-Lactate Dehydrogenase, EC 1.1.1.27
   L-lactate + NAD+ <-> H+ + NADH + Pyruvate  (cytoplasm)

26. fructose-1-phosphate kinase, EC 2.7.1.56
   ATP + D-Fructose 1-phosphate -> ADP + D-Fructose 1,6-bisphosphate + H+  (cytoplasm)
   Genes: ERR1022286.contigs.RAST.CDS.241 and unknown gene

27. glucose-1-phosphate adenylyltransferase, EC 2.7.7.27
   ATP + D-Glucose 1-phosphate + H+ -> ADP alpha-D-glucoside(2-) + Diphosphate  (cytoplasm)
   Genes: ERR1022286.contigs.RAST.CDS.2116 and ERR1022286.contigs.RAST.CDS.2117

28. Phosphofructokinase, EC 2.7.1.11
   ATP + D-Tagatose 6-phosphate -> ADP + H+ + D-Tagatose 1,6-biphosphate  (cytoplasm)
   Genes: (unknown gene and ERR1022286.contigs.RAST.CDS.241) or ERR1022286.contigs.RAST.CDS.1065 or ERR1022286.contigs.RAST.CDS.583

29. D-Glyceraldehyde:NAD+ Oxidoreductase Ec:1.2.1.3
   D-Glyceraldehyde + H2O + NAD+ <-> D-glycerate + 2 H+ + NADH  (cytoplasm)
   Genes: ERR1022286.contigs.RAST.CDS.1655

Subsystem: Glycolysis/gluconeogenesis